# Necroptosis - Tympanuchus pallidicinctus (lesser prairie-chicken)
KEGG pathway tpai04217
Organism: Tympanuchus pallidicinctus (lesser prairie-chicken) (Eukaryotes > Animals > Birds > Galliformes)
The steps and any description are KEGG's general ones. This genome's genes are matched to them by orthology.
Class: Cellular Processes > Cell growth and death

[Interactions and regulation (reference wiring, genes placed by orthology)]
* CYBB activates CAMK2G group (CAMK2G, CAMK2D, CAMK2A, CAMK2B).
* CAMK2G group indirectly activates the complex of SLC25A6/SLC25A5/SLC25A4 + VDAC1/VDAC2/VDAC3 + PPID.
* TNFSF10 activates 128090036 [TNFRSF10A_B].
* 128090036 [TNFRSF10A_B] activates RIPK1.
* TNFRSF1A activates TRADD.
* TRADD binds TRAF2/TRAF5 and RIPK1.
* TRAF2/TRAF5 binds BIRC2/XIAP.
* BIRC2/XIAP inhibits RIPK1 by ubiquitination.
* SPATA2/SPATA2L activates CYLD/128091612 [CYLD].
* CYLD/128091612 [CYLD] activates RIPK1.
* FADD binds CASP8/128077304 [CASP8].
* CASP8/128077304 [CASP8] inhibits CYLD/128091612 [CYLD] and RIPK1.
* CFLAR inhibits CASP8/128077304 [CASP8].
* The complex of VDAC1/VDAC2/VDAC3 + PPID binds SLC25A6/SLC25A5/SLC25A4.
* FASLG activates FAS.
* IFNG group (IFNG, 128074651 [IFNA], 128074653 [IFNA], 128074654 [IFNA], 128074655 [IFNA], 128074656 [IFNA], 128074657 [IFNA], 128074658 [IFNA], 128074659 [IFNA], 128074661 [IFNA], 128089382 [IFNA], 128074649 [IFNB]) activates IFNAR1 group (IFNAR1, IFNAR2, IFNGR1, IFNGR2).
* IFNAR1 group activates JAK1 group (JAK1, JAK2, JAK3, TYK2).
* JAK1 group activates STAT1 group (STAT1, STAT2, STAT3, STAT4, STAT6, 128089013 [STAT5B]).
* STAT1 group induces expression of EIF2AK2 and RIPK1.
* RIPK1 indirectly inhibits SLC25A6/SLC25A5/SLC25A4.
* EIF2AK2 activates RIPK1.
* SQSTM1 activates RIPK1.
* HSP90AB1/HSP90AA1 activates RIPK1.
* Calcium cation activates PLA2G4A group (PLA2G4A, PLA2G4B, PLA2G4F, 128085740 [PLA2G4], 128086480 [PLA2G4], 128086481 [PLA2G4], 128086482 [PLA2G4], 128087420 [PLA2G4], 128087421 [PLA2G4], 128087422 [PLA2G4]) and CAPN11/CAPN2.
* MAPK8/MAPK10/MAPK9 indirectly inhibits FTH1.
* PARP1 activates Calcium cation.
* CAPN11/CAPN2 activates BID.
* TLR3 activates TICAM1.
* HSP90AB1/HSP90AA1 activates MLKL.
* MLKL activates PGAM5.
* PGAM5 activates DNM1L by dephosphorylation.
* 128071819 [H2A] group (128071819 [H2A], 128071821 [H2A], 128074034 [H2A], 128074035 [H2A], 128074036 [H2A], 128074037 [H2A], 128074038 [H2A], 128074039 [H2A], 128074040 [H2A], 128074041 [H2A], 128074042 [H2A], 128076275 [H2A], 128077693 [H2A], 128078713 [H2A], 128079441 [H2A], 128080228 [H2A], 128080404 [H2A], 128083779 [H2A], 128087639 [H2A], 128089900 [H2A]) binds the complex of AIFM1 + PPIA.
* CHMP2B group (CHMP2B, CHMP4B, CHMP4C, CHMP6, VPS4A, VPS4B, CHMP1B, CHMP1A, CHMP5, CHMP7) binds MLKL.
* MLKL activates TRPM7.
* 128083529 [CASP1] activates 128090186 [IL1B].

[Genes]
* TNFRSF1A (128072298): tumor necrosis factor receptor superfamily member 1A isoform X1 [K03158]
* TRADD (128081756): LOW QUALITY PROTEIN: tumor necrosis factor receptor type 1-associated DEATH domain protein [K03171]
* TRAF2 (128079775): TNF receptor-associated factor 2 isoform X1 [K03173; EC 2.3.2.27]
* TRAF5 (128082152): TNF receptor-associated factor 5 isoform X1 [K09849]
* RIPK1 (128087719): receptor-interacting serine/threonine-protein kinase 1 [K02861; EC 2.7.11.1]
* BIRC2 (128074803): baculoviral IAP repeat-containing protein 2 [K16060]
* XIAP (128076243): E3 ubiquitin-protein ligase XIAP [K04725; EC 2.3.2.27]
* SPATA2 (128081231): spermatogenesis-associated protein 2 isoform X1 [K17595]
* SPATA2L (128081906): spermatogenesis-associated protein 2-like protein [K17595]
* CYLD (128082837): ubiquitin carboxyl-terminal hydrolase CYLD isoform X1 [K08601; EC 3.4.19.12]
* 128091612: ubiquitin carboxyl-terminal hydrolase CYLD-like [K08601; EC 3.4.19.12]
* FADD (128086469): FAS-associated death domain protein [K02373]
* CASP8 (128077303): caspase-8 [K04398; EC 3.4.22.61]
* 128077304: caspase-8-like [K04398; EC 3.4.22.61]
* CFLAR (128077302): CASP8 and FADD-like apoptosis regulator [K04724]
* CYBB (128076412): cytochrome b-245 heavy chain isoform X1 [K21421; EC 1.-.-.-]
* CAMK2G (128078211): calcium/calmodulin-dependent protein kinase type II subunit gamma isoform X1 [K04515; EC 2.7.11.17]
* CAMK2D (128079887): calcium/calmodulin-dependent protein kinase type II subunit delta isoform X1 [K04515; EC 2.7.11.17]
* CAMK2A (128081602): calcium/calmodulin-dependent protein kinase type II subunit alpha isoform X1 [K04515; EC 2.7.11.17]
* CAMK2B (128090212): calcium/calmodulin-dependent protein kinase type II subunit beta isoform X1 [K04515; EC 2.7.11.17]
* SLC25A6 (128071781): ADP/ATP translocase 3 [K05863]
* SLC25A5 (128076055): ADP/ATP translocase 2 [K05863]
* SLC25A4 (128079964): ADP/ATP translocase 1 [K05863]
* PPID (128084383): peptidyl-prolyl cis-trans isomerase [K05864; EC 5.2.1.8]
* [EC:5.2.1.8]
* VDAC1 (128083973): voltage-dependent anion-selective channel protein 1 isoform X1 [K05862]
* VDAC2 (128077551): LOW QUALITY PROTEIN: voltage-dependent anion-selective channel protein 2 [K15040]
* VDAC3 (128071876): voltage-dependent anion-selective channel protein 3 isoform X1 [K15041]
* GLUD1 (128078184): glutamate dehydrogenase 1, mitochondrial [K00261; EC 1.4.1.3]
* GLUL (128072463): glutamine synthetase [K01915; EC 6.3.1.2]
* 128073159: glutamine synthetase [K01915; EC 6.3.1.2]
* PYGL (128087182): glycogen phosphorylase, liver form [K00688; EC 2.4.1.1]
* 128089618: glycogen phosphorylase, brain form [K00688; EC 2.4.1.1]
* MAPK8 (128077983): mitogen-activated protein kinase 8 isoform X1 [K04440; EC 2.7.11.24]
* MAPK10 (128079966): mitogen-activated protein kinase 10 isoform X1 [K04440; EC 2.7.11.24]
* MAPK9 (128083876): mitogen-activated protein kinase 9 isoform X1 [K04440; EC 2.7.11.24]
* FTH1 (128085500): ferritin heavy chain [K00522; EC 1.16.3.1]
* PLA2G4A (128072158): cytosolic phospholipase A2 isoform X1 [K16342; EC 3.1.1.4]
* 128085740: cytosolic phospholipase A2 epsilon-like isoform X1 [K16342; EC 3.1.1.4]
* 128086480: cytosolic phospholipase A2 epsilon-like isoform X1 [K16342; EC 3.1.1.4]
* 128086481: cytosolic phospholipase A2 epsilon-like [K16342; EC 3.1.1.4]
* 128086482: cytosolic phospholipase A2 epsilon-like [K16342; EC 3.1.1.4]
* PLA2G4B (128087044): cytosolic phospholipase A2 beta isoform X1 [K16342; EC 3.1.1.4]
* PLA2G4F (128087419): cytosolic phospholipase A2 zeta isoform X1 [K16342; EC 3.1.1.4]
* 128087420: cytosolic phospholipase A2 epsilon-like [K16342; EC 3.1.1.4]
* 128087421: cytosolic phospholipase A2 epsilon-like [K16342; EC 3.1.1.4]
* 128087422: cytosolic phospholipase A2 epsilon-like [K16342; EC 3.1.1.4]
* CAPN11 (128085411): calpain-11 isoform X1 [K01367; EC 3.4.22.52]
* CAPN2 (128076189): calpain-2 catalytic subunit [K03853; EC 3.4.22.53]
* SMPD1 (128088599): sphingomyelin phosphodiesterase [K12350; EC 3.1.4.12]
* MLKL (128081738): mixed lineage kinase domain-like protein [K08849; EC 2.7.11.1]
* PGAM5 (128084624): serine/threonine-protein phosphatase PGAM5, mitochondrial isoform X1 [K15637; EC 3.1.3.16]
* DNM1L (128073979): dynamin-1-like protein isoform X1 [K17065; EC 3.6.5.5]
* 128083529: caspase-1-like [K01370; EC 3.4.22.36]
* 128090186: interleukin-1 beta-like isoform X1 [K04519]
* CHMP2B (128091067): charged multivesicular body protein 2b isoform X1 [K12192]
* CHMP4B (128081160): charged multivesicular body protein 4b [K12194]
* CHMP4C (128090765): charged multivesicular body protein 4c [K24782]
* CHMP6 (128082915): charged multivesicular body protein 6 isoform X1 [K12195]
* VPS4A (128081977): vacuolar protein sorting-associated protein 4A [K12196]
* VPS4B (128087743): vacuolar protein sorting-associated protein 4B [K12196]
* CHMP1B (128075906): charged multivesicular body protein 1b [K12197]
* CHMP1A (128081910): charged multivesicular body protein 1a [K12197]
* CHMP5 (128091445): charged multivesicular body protein 5 [K12198]
* CHMP7 (128090024): charged multivesicular body protein 7 [K15053]
* TRPM7 (128075620): transient receptor potential cation channel subfamily M member 7 isoform X1 [K04982; EC 2.7.11.1]
* HMGB1 (128074923): high mobility group protein B1 [K10802]
* TNFSF10 (128081922): tumor necrosis factor ligand superfamily member 10 isoform X1 [K04721]
* 128090036: tumor necrosis factor receptor superfamily member 10B-like [K04722]
* FASLG (128072661): tumor necrosis factor ligand superfamily member 6 [K04389]
* FAS (128077706): tumor necrosis factor receptor superfamily member 6 [K04390]
* 128074651: interferon [K05414]
* 128074653: interferon [K05414]
* 128074654: interferon [K05414]
* 128074655: interferon [K05414]
* 128074656: interferon [K05414]
* 128074657: interferon [K05414]
* 128074658: interferon [K05414]
* 128074659: interferon [K05414]
* 128074661: interferon [K05414]
* 128089382: interferon alpha-2-like isoform X1 [K05414]
* 128074649: interferon type B-like [K05415]
* IFNG (128073421): interferon gamma [K04687]
* IFNAR1 (128076350): interferon alpha/beta receptor 1 [K05130]
* IFNAR2 (128076578): LOW QUALITY PROTEIN: interferon alpha/beta receptor 2 [K05131]
* IFNGR1 (128076749): interferon gamma receptor 1 [K05132]
* IFNGR2 (128076355): interferon gamma receptor 2 [K05133]
* JAK1 (128072732): tyrosine-protein kinase JAK1 isoform X1 [K11217; EC 2.7.10.2]
* JAK2 (128089249): tyrosine-protein kinase JAK2 isoform X1 [K04447; EC 2.7.10.2]
* JAK3 (128088909): tyrosine-protein kinase JAK3 [K11218; EC 2.7.10.2]
* TYK2 (128081685): non-receptor tyrosine-protein kinase TYK2 isoform X1 [K11219; EC 2.7.10.2]
* STAT1 (128077102): signal transducer and activator of transcription 1-alpha/beta isoform X1 [K11220]
* STAT2 (128071944): signal transducer and activator of transcription 2 [K11221]
* STAT3 (128089012): signal transducer and activator of transcription 3 isoform X1 [K04692]
* STAT4 (128077103): signal transducer and activator of transcription 4 [K11222]
* 128089013: signal transducer and activator of transcription 5B isoform X1 [K11224]
* STAT6 (128071971): signal transducer and activator of transcription 6 isoform X1 [K11225]
* EIF2AK2 (128080226): interferon-induced, double-stranded RNA-activated protein kinase isoform X1 [K16195; EC 2.7.11.1]
* TLR4 (128074093): toll-like receptor 4 [K10160]
* TICAM1 (128088967): TIR domain-containing adapter molecule 1 [K05842]
* TLR3 (128080413): toll-like receptor 3 isoform X1 [K05401]
* SQSTM1 (128081505): sequestosome-1 isoform X1 [K14381]
* HSP90AB1 (128085291): heat shock protein HSP 90-beta isoform X1 [K04079]
* HSP90AA1 (128087351): heat shock protein HSP 90-alpha [K04079]
* TNFAIP3 (128076645): tumor necrosis factor alpha-induced protein 3 isoform X1 [K11859; EC 3.4.19.12]
* PARP1 (128086835): poly [ADP-ribose] polymerase 1 [K24070; EC 2.4.2.30]
* BID (128073375): BH3-interacting domain death agonist [K04726]
* AIFM1 (128075890): apoptosis-inducing factor 1, mitochondrial [K04727; EC 1.-.-.-]
* 128071819: histone H2A, sperm-like isoform X1 [K11251]
* 128071821: histone H2A, sperm-like isoform X1 [K11251]
* 128074034: histone H2A-IV [K11251]
* 128074035: histone H2A-IV [K11251]
* 128074036: histone H2A-IV [K11251]
* 128074037: histone H2A-IV [K11251]
* 128074038: histone H2A.J [K11251]
* 128074039: histone H2A-IV [K11251]
* 128074040: histone H2A-IV [K11251]
* 128074041: histone H2A-IV [K11251]
* 128074042: histone H2A-IV [K11251]
* 128076275: histone H2A.V isoform X1 [K11251]
* 128077693: core histone macro-H2A.2 [K11251]
* 128078713: histone H2A type 2-B [K11251]
* 128079441: histone H2A type 2-B-like [K11251]
* 128080228: histone H2A-like [K11251]
* 128080404: histone H2A.Z [K11251]
* 128083779: core histone macro-H2A.1 isoform X1 [K11251]
* 128087639: histone H2AX [K11251]
* 128089900: late histone H2A.2.2-like [K11251]
* PPIA (128090221): peptidyl-prolyl cis-trans isomerase [K03767; EC 5.2.1.8]
* BCL2 (128087755): apoptosis regulator Bcl-2 [K02161]
